Folate biosynthesis - Adhaeribacter swui
KEGG pathway aswu00790
Organism: Adhaeribacter swui (Prokaryotes > Bacteria > Bacteroidota > Adhaeribacter)
Genes are placed on KEGG's reference pathway by orthology. The organism may not use every step.
Class: Metabolism > Metabolism of cofactors and vitamins

## Tetrahydrofolate biosynthesis, GTP => THF (module M00126, partly present)
(1) GTP => Formamidopyrimidine nucleoside triphosphate. GTP + H2O <=> Formamidopyrimidine nucleoside triphosphate (R00428, EC 3.5.4.16). Catalysed by GTP cyclohydrolase IA: folE (HUW51_01415).
(2) Formamidopyrimidine nucleoside triphosphate => 2,5-Diaminopyrimidine nucleoside triphosphate. Formamidopyrimidine nucleoside triphosphate + H2O <=> 2,5-Diaminopyrimidine nucleoside triphosphate + Formate (R05046, EC 3.5.4.16). Catalysed by GTP cyclohydrolase IA: folE.
(3) 2,5-Diaminopyrimidine nucleoside triphosphate <=> 2,5-Diamino-6-(5'-triphosphoryl-3',4'-trihydroxy-2'-oxopentyl)-amino-4-oxopyrimidine (R05048, EC 3.5.4.16). Catalysed by GTP cyclohydrolase IA: folE.
(4) 2,5-Diamino-6-(5'-triphosphoryl-3',4'-trihydroxy-2'-oxopentyl)-amino-4-oxopyrimidine => 7,8-Dihydroneopterin 3'-triphosphate. 7,8-Dihydroneopterin 3'-triphosphate + H2O <=> 2,5-Diamino-6-(5'-triphosphoryl-3',4'-trihydroxy-2'-oxopentyl)-amino-4-oxopyrimidine (R04639, EC 3.5.4.16). Catalysed by GTP cyclohydrolase IA: folE.
(5) 7,8-Dihydroneopterin 3'-triphosphate => Dihydroneopterin phosphate. Reaction R04638. No gene is listed for this step.
(6) Dihydroneopterin phosphate => 7,8-Dihydroneopterin. Reaction R04621. No gene is listed for this step.
(7) 7,8-Dihydroneopterin => 6-(Hydroxymethyl)-7,8-dihydropterin. 7,8-Dihydroneopterin <=> Glycolaldehyde + 6-(Hydroxymethyl)-7,8-dihydropterin (R03504, EC 4.1.2.25). Catalysed by 7,8-dihydroneopterin aldolase/epimerase/oxygenase: folB (HUW51_03905).
(8) 6-(Hydroxymethyl)-7,8-dihydropterin => 6-Hydroxymethyl-7,8-dihydropterin diphosphate. ATP + 6-(Hydroxymethyl)-7,8-dihydropterin <=> AMP + 6-Hydroxymethyl-7,8-dihydropterin diphosphate (R03503, EC 2.7.6.3). Catalysed by 2-amino-4-hydroxy-6-hydroxymethyldihydropteridine diphosphokinase: folK (HUW51_01320).
(9) From the product of step 7: 6-(Hydroxymethyl)-7,8-dihydropterin => Dihydropteroate. 6-(Hydroxymethyl)-7,8-dihydropterin + 4-Aminobenzoate <=> Dihydropteroate + H2O (R03066, EC 2.5.1.15). Catalysed by dihydropteroate synthase: folP (HUW51_04865).
(10) From the product of step 8: 6-Hydroxymethyl-7,8-dihydropterin diphosphate => Dihydropteroate. 6-Hydroxymethyl-7,8-dihydropterin diphosphate + 4-Aminobenzoate <=> Diphosphate + Dihydropteroate (R03067, EC 2.5.1.15). Catalysed by dihydropteroate synthase: folP.
(11) Dihydropteroate => Dihydrofolate. ATP + Dihydropteroate + L-Glutamate <=> ADP + Orthophosphate + Dihydrofolate (R02237, EC 6.3.2.12, 6.3.2.17). Catalysed by dihydrofolate synthase / folylpolyglutamate synthase: HUW51_20950.
(12) Dihydrofolate <=> Tetrahydrofolate. Tetrahydrofolate + NAD+ <=> Dihydrofolate + NADH + H+ (R00936, EC 1.5.1.3). Catalysed by dihydrofolate reductase: HUW51_19865. Alternatively: Tetrahydrofolate + NADP+ <=> Dihydrofolate + NADPH + H+ (R00939, EC 1.5.1.3). Catalysed by dihydrofolate reductase: HUW51_19865.

## PreQ1 biosynthesis, GTP => 7-Aminomethyl-7-deazaguanine (module M00988, partly present)
(1) GTP => Formamidopyrimidine nucleoside triphosphate. Reaction R00428 (folE), as in step 1 of module M00126.
(2) Formamidopyrimidine nucleoside triphosphate => 2,5-Diaminopyrimidine nucleoside triphosphate. Reaction R05046 (folE), as in step 2 of module M00126.
(3) 2,5-Diaminopyrimidine nucleoside triphosphate => 2,5-Diamino-6-(5'-triphosphoryl-3',4'-trihydroxy-2'-oxopentyl)-amino-4-oxopyrimidine. Reaction R05048 (folE), as in step 3 of module M00126.
(4) 2,5-Diamino-6-(5'-triphosphoryl-3',4'-trihydroxy-2'-oxopentyl)-amino-4-oxopyrimidine => 7,8-Dihydroneopterin 3'-triphosphate. Reaction R04639 (folE), as in step 4 of module M00126.
(5) 7,8-Dihydroneopterin 3'-triphosphate => 6-Carboxy-5,6,7,8-tetrahydropterin. 7,8-Dihydroneopterin 3'-triphosphate + H2O <=> 6-Carboxy-5,6,7,8-tetrahydropterin + Acetaldehyde + Triphosphate (R09959, EC 4.1.2.50). Catalysed by 6-pyruvoyltetrahydropterin/6-carboxytetrahydropterin synthase: HUW51_01410, HUW51_01630.
(6) 6-Carboxy-5,6,7,8-tetrahydropterin => 7-Carboxy-7-carbaguanine. 6-Carboxy-5,6,7,8-tetrahydropterin <=> 7-Carboxy-7-carbaguanine + Ammonia (R10002, EC 4.3.99.3). Catalysed by 7-carboxy-7-deazaguanine synthase: HUW51_23245.
(7) 7-Carboxy-7-carbaguanine => 7-Cyano-7-carbaguanine. Reaction R09978. No gene is listed for this step.
(8) 7-Cyano-7-carbaguanine => 7-Aminomethyl-7-carbaguanine. Reaction R07605. No gene is listed for this step.

## Molybdenum cofactor biosynthesis, GTP => molybdenum cofactor (module M00880, partly present)
(1) GTP => (8S)-3',8-Cyclo-7,8-dihydroguanosine 5'-triphosphate. GTP + S-Adenosyl-L-methionine + Reduced acceptor <=> (8S)-3',8-Cyclo-7,8-dihydroguanosine 5'-triphosphate + 5'-Deoxyadenosine + L-Methionine + Acceptor (R09394, EC 4.1.99.22). Catalysed by GTP 3',8-cyclase: moaA (HUW51_12060).
(2) (8S)-3',8-Cyclo-7,8-dihydroguanosine 5'-triphosphate => Precursor Z. (8S)-3',8-Cyclo-7,8-dihydroguanosine 5'-triphosphate + H2O <=> Precursor Z + Diphosphate (R11372, EC 4.6.1.17). Catalysed by cyclic pyranopterin monophosphate synthase: moaC (HUW51_12040).
(3) Precursor Z => Molybdopterin. Precursor Z + 2 Thiocarboxy-[sulfur-carrier protein] <=> Molybdopterin + 2 Sulfur-carrier protein (R09395, EC 2.8.1.12). Catalysed by molybdopterin synthase catalytic subunit: HUW51_12050.
(4) Molybdopterin => Adenylated molybdopterin. Reaction R09726. No gene is listed for this step.
(5) Adenylated molybdopterin => Molybdoenzyme molybdenum cofactor. Adenylated molybdopterin + Molybdate <=> Molybdoenzyme molybdenum cofactor + AMP + H2O (R09735, EC 2.10.1.1). Catalysed by molybdopterin molybdotransferase: HUW51_12025.

## Further reactions
  GTP => 2,5-Diamino-6-(5-phospho-D-ribosylamino)pyrimidin-4(3H)-one. GTP + 4 H2O <=> Formate + 2,5-Diamino-6-(5-phospho-D-ribosylamino)pyrimidin-4(3H)-one + 2 Orthophosphate (R00425, EC 3.5.4.25). Catalysed by 3,4-dihydroxy 2-butanone 4-phosphate synthase / GTP cyclohydrolase II: HUW51_23335.
  7,8-Dihydroneopterin 3'-triphosphate => 6-Pyruvoyltetrahydropterin. 7,8-Dihydroneopterin 3'-triphosphate <=> 6-Pyruvoyltetrahydropterin + Triphosphate (R04286, EC 4.2.3.12). Catalysed by 6-pyruvoyltetrahydropterin/6-carboxytetrahydropterin synthase: HUW51_01410, HUW51_01630.
  7,8-Dihydroneopterin => 7,8-Dihydroxanthopterin. 7,8-Dihydroneopterin + Oxygen <=> 7,8-Dihydroxanthopterin + Formate + Glycolaldehyde (R11037, EC 1.13.11.81). Catalysed by 7,8-dihydroneopterin aldolase/epimerase/oxygenase: folB.
  7,8-Dihydroneopterin <=> 7,8-Dihydromonapterin (R11073, EC 5.1.99.8). Catalysed by 7,8-dihydroneopterin aldolase/epimerase/oxygenase: folB.
  Dihydrofolate <=> Folate. Dihydrofolate + NAD+ <=> Folate + NADH + H+ (R02235, EC 1.5.1.3). Catalysed by dihydrofolate reductase: HUW51_19865.
  Folate => Tetrahydrofolate. Tetrahydrofolate + 2 NAD+ <=> Folate + 2 NADH + 2 H+ (R00937, EC 1.5.1.3). Catalysed by dihydrofolate reductase: HUW51_19865.
  Tetrahydrofolate <=> THF-L-glutamate. ATP + Tetrahydrofolate + L-Glutamate <=> ADP + Orthophosphate + THF-L-glutamate (R00942, EC 6.3.2.17). Catalysed by dihydrofolate synthase / folylpolyglutamate synthase: HUW51_20950.
  Folate => Tetrahydrofolate. Tetrahydrofolate + 2 NADP+ <=> Folate + 2 NADPH + 2 H+ (R00940, EC 1.5.1.3). Catalysed by dihydrofolate reductase: HUW51_19865.
  Dihydrofolate <=> Folate. Dihydrofolate + NADP+ <=> Folate + NADPH + H+ (R02236, EC 1.5.1.3). Catalysed by dihydrofolate reductase: HUW51_19865.
  4a-Hydroxytetrahydrobiopterin => Dihydrobiopterin. 4a-Hydroxytetrahydrobiopterin <=> Dihydrobiopterin + H2O (R04734, EC 4.2.1.96). Catalysed by 4a-hydroxytetrahydrobiopterin dehydratase: HUW51_08410.
  7,8-Dihydrobiopterin => Tetrahydrobiopterin. Tetrahydrobiopterin + NADP+ <=> 7,8-Dihydrobiopterin + NADPH + H+ (R11765, EC 1.5.1.3). Catalysed by dihydrofolate reductase: HUW51_19865.
  Molybdoenzyme molybdenum cofactor => Guanylyl molybdenum cofactor. Molybdoenzyme molybdenum cofactor + GTP <=> Guanylyl molybdenum cofactor + Diphosphate (R11581, EC 2.7.7.77). Catalysed by molybdenum cofactor guanylyltransferase: HUW51_12045.
  Molybdoenzyme molybdenum cofactor => Cytidylyl molybdenum cofactor. Molybdoenzyme molybdenum cofactor + CTP <=> Cytidylyl molybdenum cofactor + Diphosphate (R11582, EC 2.7.7.76). Catalysed by molybdenum cofactor cytidylyltransferase: HUW51_11325.
  Chorismate => 4-Amino-4-deoxychorismate. Chorismate + L-Glutamine <=> 4-Amino-4-deoxychorismate + L-Glutamate (R01716, EC 2.6.1.85). Catalysed by para-aminobenzoate synthetase component I: HUW51_21900.
  THF-polyglutamate <=> THF-polyglutamate. ATP + THF-polyglutamate(n) + L-Glutamate <=> ADP + Orthophosphate + THF-polyglutamate(n+1) (R04241, EC 6.3.2.17). Catalysed by dihydrofolate synthase / folylpolyglutamate synthase: HUW51_20950.
